MapMan bin: RNA processing > RNA modification > tRNA methylation > TRM9-TRM112 tRNA uridine-methyltransferase complex
Species: Oryza sativa Kitaake
Database: MapMan bin assignment (PLAZA 5.0)
Identifier: 16.5.7.4
Parent bin: RNA processing > RNA modification > tRNA methylation
Child terms with annotated genes: RNA processing > RNA modification > tRNA methylation > TRM9-TRM112 tRNA uridine-methyltransferase complex > component TRM9 (1); RNA processing > RNA modification > tRNA methylation > TRM9-TRM112 tRNA uridine-methyltransferase complex > component TRM112 (1)

RNA processing > RNA modification > tRNA methylation > TRM9-TRM112 tRNA uridine-methyltransferase complex > component TRM9 (1):
OsKitaake02g335100

RNA processing > RNA modification > tRNA methylation > TRM9-TRM112 tRNA uridine-methyltransferase complex > component TRM112 (1):
OsKitaake07g234500
